Cellular respiration > oxidative phosphorylation > alternative NAD(P)H dehydrogenase activities > mitochondrial uncoupling protein (PUMP)
Davidia involucrata, MapMan bin assignment (PLAZA 5.0)

Identifier: 2.4.2.3
Parent bin: Cellular respiration > oxidative phosphorylation > alternative NAD(P)H dehydrogenase activities

Genes assigned to this bin (2):
- Dinv14477
- Dinv35518
